# Carbon fixation in photosynthetic organisms - Natronococcus occultus
KEGG pathway nou00710
Organism: Natronococcus occultus (Prokaryotes > Archaea > Methanobacteriota > Natronococcus)
Genes are placed on KEGG's reference pathway by orthology. The organism may not use every step.
Class: Metabolism > Energy metabolism

## CAM (Crassulacean acid metabolism), dark (module M00168, complete in this genome)
1. Phosphoenolpyruvate + CO2 => Oxaloacetate. Orthophosphate + Oxaloacetate <=> H2O + Phosphoenolpyruvate + CO2 (R00345, EC 4.1.1.31). Catalysed by phosphoenolpyruvate carboxylase: Natoc_1416.
2. Oxaloacetate => (S)-Malate. (S)-Malate + NAD+ <=> Oxaloacetate + NADH + H+ (R00342, EC 1.1.1.37). Catalysed by malate dehydrogenase: Natoc_4026.

## Further reactions
  3-Phospho-D-glycerate => 3-Phospho-D-glyceroyl phosphate. ATP + 3-Phospho-D-glycerate <=> ADP + 3-Phospho-D-glyceroyl phosphate (R01512, EC 2.7.2.3). Catalysed by phosphoglycerate kinase: Natoc_0191.
  3-Phospho-D-glyceroyl phosphate => D-Glyceraldehyde 3-phosphate. D-Glyceraldehyde 3-phosphate + Orthophosphate + NAD+ <=> 3-Phospho-D-glyceroyl phosphate + NADH + H+ (R01061, EC 1.2.1.12, 1.2.1.59). Catalysed by glyceraldehyde 3-phosphate dehydrogenase (phosphorylating): Natoc_0190; glyceraldehyde-3-phosphate dehydrogenase (NAD(P)+) (phosphorylating): Natoc_0189.
  3-Phospho-D-glyceroyl phosphate => D-Glyceraldehyde 3-phosphate. D-Glyceraldehyde 3-phosphate + Orthophosphate + NADP+ <=> 3-Phospho-D-glyceroyl phosphate + NADPH + H+ (R01063, EC 1.2.1.59). Catalysed by glyceraldehyde-3-phosphate dehydrogenase (NAD(P)+) (phosphorylating): Natoc_0189.
  D-Glyceraldehyde 3-phosphate <=> Glycerone phosphate (R01015, EC 5.3.1.1). Catalysed by triosephosphate isomerase (TIM): Natoc_3607.
  D-Glyceraldehyde 3-phosphate + Glycerone phosphate => D-Fructose 1,6-bisphosphate. D-Fructose 1,6-bisphosphate <=> Glycerone phosphate + D-Glyceraldehyde 3-phosphate (R01068, EC 4.1.2.13). Catalysed by fructose-bisphosphate aldolase, class I: Natoc_0974.
  D-Fructose 1,6-bisphosphate => D-Fructose 6-phosphate. D-Fructose 1,6-bisphosphate + H2O <=> D-Fructose 6-phosphate + Orthophosphate (R00762, EC 3.1.3.11). Catalysed by fructose-1,6-bisphosphatase I: Natoc_0975.
  D-Erythrose 4-phosphate + Glycerone phosphate => Sedoheptulose 1,7-bisphosphate. Sedoheptulose 1,7-bisphosphate <=> Glycerone phosphate + D-Erythrose 4-phosphate (R01829, EC 4.1.2.13). Catalysed by fructose-bisphosphate aldolase, class I: Natoc_0974.
  D-Ribose 5-phosphate <=> D-Ribulose 5-phosphate (R01056, EC 5.3.1.6). Catalysed by ribose 5-phosphate isomerase A: Natoc_4054.
  Oxaloacetate => Phosphoenolpyruvate. ATP + Oxaloacetate <=> ADP + Phosphoenolpyruvate + CO2 (R00341, EC 4.1.1.49). Catalysed by phosphoenolpyruvate carboxykinase (ATP): Natoc_1650.
  (S)-Malate <=> Pyruvate + CO2. (S)-Malate + NADP+ <=> Pyruvate + CO2 + NADPH + H+ (R00216, EC 1.1.1.40). Catalysed by malate dehydrogenase (oxaloacetate-decarboxylating)(NADP+): Natoc_1392, Natoc_2915, Natoc_4313.

## Modules complete in this genome
  CAM (Crassulacean acid metabolism), dark (M00168)
